4-aminobutanoate degradation in Acanthosepion pharaonis

Class: Amino-acid degradation. Proteins placed by automatic annotation (unreviewed entries).

Member: succinate-semialdehyde dehydrogenase (NAD(+)) (EC 1.2.1.24); succinate-semialdehyde dehydrogenase [NAD(P)(+)] (EC 1.2.1.16). Genes: SPHA_60769 (A0A812DU25)
  succinate semialdehyde + NAD(+) + H2O = succinate + NADH + 2 H(+) [RHEA:13217]
